Siroheme biosynthesis in Cupriavidus agavae

Class: Porphyrin-containing compound metabolism. Proteins placed by automatic annotation (unreviewed entries).

Other members. Genes: EV147_0258 (A0A4Q7S481), EV147_4074 (A0A4V2FF78)
